# cadm2
Organism: Xenopus tropicalis
Protein name: Cell adhesion molecule 2

Receptors in cell-cell communication lists:
1. cadm1: listed by ConnectomeDB2025; inferred from the human pair; PMID 30131958
2. cadm2 (Cell adhesion molecule 2): listed by ConnectomeDB2025; inferred from the human pair; PMID 30131958
3. cadm3: listed by ConnectomeDB2025; inferred from the human pair; PMID 30131958
4. cadm4: listed by ConnectomeDB2025; inferred from the human pair; PMID 30131958